# Nicotine addiction - Trichechus manatus latirostris (Florida manatee)
KEGG pathway tmu05033
Organism: Trichechus manatus latirostris (Florida manatee) (Eukaryotes > Animals > Mammals > other Eutheria)
Projected from a reference pathway through KEGG orthologs, so not all of it need apply to this organism.
Class: Human Diseases > Substance dependence

Interactions and regulation (reference wiring, genes placed by orthology):
Key: -> activation, -| inhibition, => induced expression, =| repressed expression, --- binding, -+- dissociation, ..> indirect effect, -/- lost interaction, ... state change.
Acetylcholine -> CHRNA6
Nicotine --- CHRNA6
4-Aminobutanoate -> GABRA1 group (GABRA1, GABRA6, GABRA2, GABRA5, GABRA4, GABRA3, GABRB2, GABRB3, GABRB1, GABRG1, GABRG3, GABRG2, GABRD, GABRE, GABRQ, GABRP, GABRR2, GABRR1)
Acetylcholine -> CHRNA4/CHRNB2
Nicotine --- CHRNA4/CHRNB2
Acetylcholine -> 101347897 [CHRNA7]
Nicotine -> 101347897 [CHRNA7]
L-Glutamate -> GRIN1 group (GRIN1, GRIN2A, GRIN2B, GRIN2C, GRIN2D, GRIN3A, GRIN3B); GRIA1 group (GRIA1, GRIA2, GRIA3, GRIA4)

Genes:
CACNA1A (101341628): voltage-dependent P/Q-type calcium channel subunit alpha-1A [K04344]
CHRNA4 (101342899): neuronal acetylcholine receptor subunit alpha-4 isoform X1 [K04806]
CHRNA6 (101352902): neuronal acetylcholine receptor subunit alpha-6 isoform X1 [K04808]
101347897: neuronal acetylcholine receptor subunit alpha-7 [K04809]
CHRNB2 (101360281): neuronal acetylcholine receptor subunit beta-2 [K04813]
CACNA1B (101351661): voltage-dependent N-type calcium channel subunit alpha-1B [K04849]
GABRA1 (101340427): gamma-aminobutyric acid receptor subunit alpha-1 [K05175]
GABRA6 (101341047): gamma-aminobutyric acid receptor subunit alpha-6 [K05175]
GABRA2 (101341127): gamma-aminobutyric acid receptor subunit alpha-2 isoform X2 [K05175]
GABRA5 (101345696): gamma-aminobutyric acid receptor subunit alpha-5 [K05175]
GABRA4 (101353118): gamma-aminobutyric acid receptor subunit alpha-4 isoform X1 [K05175]
GABRA3 (101357014): gamma-aminobutyric acid receptor subunit alpha-3 [K05175]
GABRB2 (101341299): gamma-aminobutyric acid receptor subunit beta-2 isoform X1 [K05181]
GABRB3 (101345955): gamma-aminobutyric acid receptor subunit beta-3 isoform X1 [K05181]
GABRB1 (101352857): gamma-aminobutyric acid receptor subunit beta-1 [K05181]
GABRD (101350488): gamma-aminobutyric acid receptor subunit delta [K05184]
GABRE (101358813): gamma-aminobutyric acid receptor subunit epsilon [K05185]
GABRG1 (101340674): gamma-aminobutyric acid receptor subunit gamma-1 [K05186]
GABRG3 (101345191): gamma-aminobutyric acid receptor subunit gamma-3 [K05186]
GABRG2 (101361839): gamma-aminobutyric acid receptor subunit gamma-2 isoform X1 [K05186]
GABRP (101356184): gamma-aminobutyric acid receptor subunit pi isoform X1 [K05189]
GABRR2 (101349332): gamma-aminobutyric acid receptor subunit rho-2 [K05190]
GABRR1 (101349588): gamma-aminobutyric acid receptor subunit rho-1 isoform X3 [K05190]
GABRQ (101359083): gamma-aminobutyric acid receptor subunit theta [K05192]
GRIA1 (101351830): glutamate receptor 1 isoform X1 [K05197]
GRIA2 (101358855): glutamate receptor 2 isoform X1 [K05198]
GRIA3 (101345464): glutamate receptor 3 isoform X1 [K05199]
GRIA4 (101354195): glutamate receptor 4 [K05200]
GRIN1 (101349517): glutamate receptor ionotropic, NMDA 1 isoform X1 [K05208]
GRIN2A (101353799): glutamate receptor ionotropic, NMDA 2A isoform X1 [K05209]
GRIN2B (101340402): glutamate receptor ionotropic, NMDA 2B [K05210]
GRIN2C (101355341): glutamate receptor ionotropic, NMDA 2C [K05211]
GRIN2D (101358510): glutamate receptor ionotropic, NMDA 2D [K05212]
GRIN3A (101355075): glutamate receptor ionotropic, NMDA 3A [K05213]
GRIN3B (101349451): LOW QUALITY PROTEIN: glutamate receptor ionotropic, NMDA 3B [K05214]
SLC17A6 (101346023): vesicular glutamate transporter 2 [K12302]
SLC17A7 (101351780): vesicular glutamate transporter 1 isoform X1 [K12302]
SLC17A8 (101357956): vesicular glutamate transporter 3 isoform X3 [K12302]
SLC32A1 (101361059): vesicular inhibitory amino acid transporter [K15015]
